L-methionine biosynthesis via de novo pathway in Cohnella phaseoli

Class: Amino-acid biosynthesis. Proteins placed by automatic annotation (unreviewed entries).

Sub-pathway: L-homoserine from L-aspartate
Step 1 of 3: aspartate kinase (EC 2.7.2.4). Genes: DFP98_103310 (A0A3D9KJ39), DFP98_101401 (A0A3D9KSQ8)
  L-aspartate + ATP = 4-phospho-L-aspartate + ADP [RHEA:23776]
Step 3 of 3: homoserine dehydrogenase (EC 1.1.1.3). Genes: DFP98_102197 (A0A3D9KP64)
  L-homoserine + NADP(+) = L-aspartate 4-semialdehyde + NADPH + H(+) [RHEA:15761]

Sub-pathway: L-methionine from L-homocysteine (MetE route)
Step 1 of 1: 5-methyltetrahydropteroyltriglutamate--homocysteine S-methyltransferase (EC 2.1.1.14). Genes: metE (DFP98_13111, A0A3D9ICC8)
  5-methyltetrahydropteroyltri-L-glutamate + L-homocysteine = tetrahydropteroyltri-L-glutamate + L-methionine [RHEA:21196]

Sub-pathway: L-methionine from L-homocysteine (MetH route)
Step 1 of 1: methionine synthase (EC 2.1.1.13). Genes: DFP98_10988 (A0A3D9JVB0)
  (6S)-5-methyl-5,6,7,8-tetrahydrofolate + L-homocysteine = (6S)-5,6,7,8-tetrahydrofolate + L-methionine [RHEA:11172]

Sub-pathway: O-acetyl-L-homoserine from L-homoserine
Step 1 of 1: homoserine O-acetyltransferase (EC 2.3.1.31). Genes: metAA (DFP98_118113, A0A3D9IYA7)
  L-homoserine + acetyl-CoA = O-acetyl-L-homoserine + CoA [RHEA:13701]
